Organism: Entamoeba histolytica HM-1:IMSS. Proteins placed by automatic annotation (unreviewed entries).

Other members. Genes: EHI_012980 (C4LX69)

Pathway: beta-alanine biosynthesis (amino-acid biosynthesis) in Entamoeba histolytica HM-1:IMSS.
